Cell cycle organisation > mitosis and meiosis > meiotic recombination > meiotic initiation > homolog pairing factor (ASY1)
Populus trichocarpa, MapMan bin assignment (PLAZA 5.0)

Identifier: 13.3.5.1.4
Parent bin: Cell cycle organisation > mitosis and meiosis > meiotic recombination > meiotic initiation

Genes assigned to this bin (2):
- Potri.001G055201
- LOC7478324 (meiosis-specific protein ASY1)
